16bestgem Saccharina latissima FEMALE: photorespiration
Organism: Saccharina latissima
7 reactions and 27 genes.

- D-glycerate + ATP -> H+ + 3-phospho-D-glycerate + ADP in the cytosol. ATP:(R)-glycerate 3-phosphotransferase, encoded by S_latissima_F_contig321_9740_1 and S_latissima_F_contig321_9739_1.
- NAD+ + D-glycerate <-> H+ + hydroxypyruvate + NADH in the cytosol. glycerate dehydrogenase, encoded by (S_latissima_F_contig2098_6364_1 and S_latissima_F_contig2098_6363_1 and S_latissima_F_contig2098_6362_1) or (S_latissima_F_contig2098_6362_1) or (S_latissima_F_contig2098_6364_1).
- L-serine + a tetrahydrofolate <-> glycine + a 5,10-methylenetetrahydrofolate + H2O in the cytosol. 5,10-Methylenetetrahydrofolate:glycine hydroxymethyltransferase, encoded by (S_latissima_F_contig235_7342_1) or (S_latissima_F_contig412_11337_1) or (S_latissima_F_contig62_14007_1).
- glycine + a tetrahydrofolate + NAD+ <-> a 5,10-methylenetetrahydrofolate + ammonium + CO2 + NADH in the cytosol. glycine synthase, encoded by (S_latissima_F_contig521_12941_1) or (S_latissima_F_contig521_12942_1) or (S_latissima_F_contig826_16117_1) or (S_latissima_F_contig706_14902_1).
- glycine + 2-oxoglutarate <-> glyoxylate + L-glutamate in the cytosol. Glycine:2-oxoglutarate aminotransferase, encoded by (S_latissima_F_contig2339_7285_1) or (S_latissima_F_contig1039_356_1) or (S_latissima_F_contig57_13445_1 and S_latissima_F_contig42_11428_1 and S_latissima_F_contig42_11431_1 and S_latissima_F_contig57_13444_1).
- H2O + 2-phosphoglycolate -> glycolate + phosphate in the cytosol. 2-Phosphoglycolate phosphohydrolase, encoded by (S_latissima_F_contig1912_5546_1) or (S_latissima_F_contig30_9263_1) or (S_latissima_F_contig30_9263_1 and S_latissima_F_contig1912_5546_1) or (S_latissima_F_contig230_7157_1 and S_latissima_F_contig109_731_1) or (S_latissima_F_contig690_14710_1).
- glycolate + dioxygen -> glyoxylate + hydrogen peroxide in the cytosol. (S)-2-Hydroxy-acid:oxygen 2-oxidoreductase, encoded by (S_latissima_F_contig2023_6091_1) or (S_latissima_F_contig115_1229_1) or (S_latissima_F_contig44_11771_1) or (S_latissima_F_contig25_7849_1) or (S_latissima_F_contig44_11771_1 and S_latissima_F_contig115_1229_1).

Genes: S_latissima_F_contig521_12941_1, S_latissima_F_contig521_12942_1, S_latissima_F_contig826_16117_1, S_latissima_F_contig706_14902_1, S_latissima_F_contig321_9740_1, S_latissima_F_contig321_9739_1, S_latissima_F_contig2098_6364_1, S_latissima_F_contig2098_6363_1, S_latissima_F_contig2098_6362_1, S_latissima_F_contig2339_7285_1, S_latissima_F_contig1039_356_1, S_latissima_F_contig57_13445_1, S_latissima_F_contig42_11428_1, S_latissima_F_contig42_11431_1, S_latissima_F_contig57_13444_1, S_latissima_F_contig235_7342_1, S_latissima_F_contig412_11337_1, S_latissima_F_contig62_14007_1, S_latissima_F_contig1912_5546_1, S_latissima_F_contig30_9263_1, S_latissima_F_contig230_7157_1, S_latissima_F_contig109_731_1, S_latissima_F_contig690_14710_1, S_latissima_F_contig2023_6091_1, S_latissima_F_contig115_1229_1, S_latissima_F_contig44_11771_1, S_latissima_F_contig25_7849_1